NAD(+) biosynthesis in Merismopedia glauca CCAP 1448/3

Class: Cofactor biosynthesis. Proteins placed by automatic annotation (unreviewed entries).

Sub-pathway: iminoaspartate from L-aspartate (oxidase route)
Step 1 of 1: L-aspartate oxidase (EC 1.4.3.16). Genes: nadB (C7B64_06750, A0A2T1C6N8)
  L-aspartate + O2 = iminosuccinate + H2O2 [RHEA:25876]

Sub-pathway: nicotinate D-ribonucleotide from nicotinate
Step 1 of 1: nicotinate phosphoribosyltransferase (EC 6.3.4.21). Genes: C7B64_23860 (A0A2T1BWT9)
  5-phospho-alpha-D-ribose 1-diphosphate + nicotinate + ATP + H2O = nicotinate beta-D-ribonucleotide + ADP + phosphate + diphosphate [RHEA:36163]

Sub-pathway: quinolinate from iminoaspartate
Step 1 of 1: quinolinate synthase (EC 2.5.1.72). Genes: nadA (C7B64_16570, A0A2T1C0W0)
  iminosuccinate + dihydroxyacetone phosphate = quinolinate + phosphate + 2 H2O + H(+) [RHEA:25888]

Sub-pathway: nicotinate D-ribonucleotide from quinolinate
Step 1 of 1: nicotinate-nucleotide diphosphorylase (carboxylating) (EC 2.4.2.19). Genes: C7B64_21185 (A0A2T1BY77)
  nicotinate beta-D-ribonucleotide + CO2 + diphosphate = quinolinate + 5-phospho-alpha-D-ribose 1-diphosphate + 2 H(+) [RHEA:12733]

Sub-pathway: deamido-NAD(+) from nicotinate D-ribonucleotide
Step 1 of 1: nicotinate-nucleotide adenylyltransferase (EC 2.7.7.18). Genes: C7B64_23855 (A0A2T1BWI9)
  nicotinate beta-D-ribonucleotide + ATP + H(+) = deamido-NAD(+) + diphosphate [RHEA:22860]

Sub-pathway: NAD(+) from deamido-NAD(+) (L-Gln route)
Step 1 of 1: NAD(+) synthase (glutamine-hydrolyzing) (EC 6.3.5.1). Genes: nadE (C7B64_04995, A0A2T1C7S2)
  deamido-NAD(+) + L-glutamine + ATP + H2O = L-glutamate + AMP + diphosphate + NAD(+) + H(+) [RHEA:24384]
